L-isoleucine biosynthesis in Virgibacillus necropolis

Class: Amino-acid biosynthesis. Proteins placed by automatic annotation (unreviewed entries).

Sub-pathway: L-isoleucine from 2-oxobutanoate
Step 1 of 4: acetolactate synthase (EC 2.2.1.6). Genes: ilvB (CFK40_13885, A0A221MEC6), CFK40_13880 (A0A221MEE9)
  2 pyruvate + H(+) = (2S)-2-acetolactate + CO2 [RHEA:25249]
Step 2 of 4: ketol-acid reductoisomerase (NADP(+)) (EC 1.1.1.86); ketol-acid reductoisomerase [NAD(P)(+)] (EC 1.1.1.383). Genes: ilvC (CFK40_13875, A0A221MEC3)
  (2R)-2,3-dihydroxy-3-methylbutanoate + NADP(+) = (2S)-2-acetolactate + NADPH + H(+) [RHEA:22068]
  (2R,3R)-2,3-dihydroxy-3-methylpentanoate + NADP(+) = (S)-2-ethyl-2-hydroxy-3-oxobutanoate + NADPH + H(+) [RHEA:13493]
Step 3 of 4: dihydroxy-acid dehydratase (EC 4.2.1.9). Genes: ilvD (CFK40_13910, A0A221MED8)
  (2R,3R)-2,3-dihydroxy-3-methylpentanoate = (S)-3-methyl-2-oxopentanoate + H2O [RHEA:27694]
  (2R)-2,3-dihydroxy-3-methylbutanoate = 3-methyl-2-oxobutanoate + H2O [RHEA:24809]
Step 4 of 4: branched-chain-amino-acid transaminase (EC 2.6.1.42). Genes: CFK40_13935 (A0A221MED7)
  L-isoleucine + 2-oxoglutarate = (S)-3-methyl-2-oxopentanoate + L-glutamate [RHEA:24801]
  L-leucine + 2-oxoglutarate = 4-methyl-2-oxopentanoate + L-glutamate [RHEA:18321]
  L-valine + 2-oxoglutarate = 3-methyl-2-oxobutanoate + L-glutamate [RHEA:24813]
